# Cobalamin transport and metabolism - Nocardia arthritidis
KEGG pathway nah04980
Organism: Nocardia arthritidis (Prokaryotes > Bacteria > Actinomycetota > Nocardia)
Genes are placed on KEGG's reference pathway by orthology. The organism may not use every step.
Only part of this genome's gene assignments is listed here.
Class: Organismal Systems > Digestive system

[Interactions and regulation (reference wiring, genes placed by orthology)]
  F5544_07570 [MMAB] activates Cob(II)alamin by binding.
  Cobamide coenzyme activates scpA/F5544_20885 [MUT].
  Cobamide coenzyme binds meaB.
  meaB binds scpA/F5544_20885 [MUT].

[Genes]
  F5544_26780: hypothetical protein [K00548; EC 2.1.1.13]
  F5544_26785: hypothetical protein [K00548; EC 2.1.1.13]
  F5544_07570: cob(I)yrinic acid a,c-diamide adenosyltransferase [K00798; EC 2.5.1.17]
  F5544_20885: methylmalonyl-CoA mutase [K01847; EC 5.4.99.2]
  scpA (F5544_20890): methylmalonyl-CoA mutase [K01847; EC 5.4.99.2]
  meaB (F5544_20895): GTPase [K07588; EC 3.6.5.-]
